Pentose phosphate pathway in Actinoplanes utahensis

Class: Carbohydrate degradation. Proteins placed by automatic annotation (unreviewed entries).

Sub-pathway: D-glyceraldehyde 3-phosphate and beta-D-fructose 6-phosphate from D-ribose 5-phosphate and D-xylulose 5-phosphate (non-oxidative stage)
Step 2 of 3: transaldolase (EC 2.2.1.2). Genes: tal (MB27_00160, A0A0A6XG70)
  D-sedoheptulose 7-phosphate + D-glyceraldehyde 3-phosphate = D-erythrose 4-phosphate + beta-D-fructose 6-phosphate [RHEA:17053]

Sub-pathway: D-ribulose 5-phosphate from D-glucose 6-phosphate (oxidative stage)
Step 1 of 3: glucose-6-phosphate dehydrogenase (NADP(+)) (EC 1.1.1.49); glucose-6-phosphate dehydrogenase [NAD(P)(+)] (EC 1.1.1.363). Genes: zwf (MB27_42010, A0A0A6U843), zwf (MB27_16820, A0A0A6UJV1), zwf (MB27_00155, A0A0A6UUJ1)
  D-glucose 6-phosphate + NADP(+) = 6-phospho-D-glucono-1,5-lactone + NADPH + H(+) [RHEA:15841]
Step 2 of 3: 6-phosphogluconolactonase (EC 3.1.1.31). Genes: pgl (MB27_00145, A0A0A6UXD9)
  6-phospho-D-glucono-1,5-lactone + H2O = 6-phospho-D-gluconate + H(+) [RHEA:12556]
Step 3 of 3: phosphogluconate dehydrogenase (NADP(+)-dependent, decarboxylating) (EC 1.1.1.44). Genes: MB27_35805 (A0A0A6UG89)
  6-phospho-D-gluconate + NADP(+) = D-ribulose 5-phosphate + CO2 + NADPH [RHEA:10116]
